EMBL GEMs Desulfovibrio bizertensis DSM 18034: Energy Metabolism
Organism: Desulfovibrio bizertensis DSM 18034
9 reactions and 14 genes.
The model file names no subsystems; reactions are grouped by the subsystem or pathway that their identifiers have in BiGG, VMH, KEGG or MetaCyc, so a group may be only a fragment of its pathway.

- 2 Fe3+ [extracellular space] + Ubiquinol [cytosol] → 2 Fe2+ [extracellular space] + 2 H+ [extracellular space] + Ubiquinone [cytosol]. Quinon:iron(III) oxidoreductase, no gene assigned.
- 2 Flavodoxin reduced + H+ + Nicotinamide adenine dinucleotide - reduced + 2 Nicotinamide adenine dinucleotide phosphate ⇌ 2 Flavodoxin semi oxidized + Nicotinamide adenine dinucleotide + 2 Nicotinamide adenine dinucleotide phosphate - reduced in the cytosol. Flavodoxin : nadp reductase, no gene assigned.
- 3 H+ [cytosol] + Nicotinamide adenine dinucleotide - reduced [cytosol] + Ubiquinone [cytosol] → Nicotinamide adenine dinucleotide [cytosol] + 2 H+ [extracellular space] + Ubiquinol [cytosol]. NADH dehydrogenase, encoded by WP_078684247.1 or WP_078685864.1.
- 4 H+ [cytosol] + 0.5 O2 [cytosol] + 2 Ferrocytochrome C [cytosol] → H2O [cytosol] + 2 H+ [periplasm] + 2 Ferricytochrome c [cytosol]. Cytochrome-c oxidase (2 protons translocated) periplasm (EC 1.9.3.1), encoded by WP_078683535.1 and WP_078683536.1 and WP_078683537.1 and WP_078683538.1.
- Ferrocytochrome c C42H53FeN8O6S2 + Ferricytochrome c ⇌ Ferricytochrome b + Ferrocytochrome C in the cytosol. Cytochrome b Cytochrome c electron transfer, no gene assigned.
- Menaquinol 8 [cytosol] + 2 Ferricytochrome b [cytosol] → Menaquinone 8 [cytosol] + 2 H+ [periplasm] + 2 Ferrocytochrome c C42H53FeN8O6S2 [cytosol]. Cytochrome b Menaquinone oxidoreductase, encoded by WP_078684151.1.
- 3 H+ [cytosol] + Menaquinone 8 [cytosol] + Formate [periplasm] → Menaquinol 8 [cytosol] + CO2 [periplasm] + 2 H+ [periplasm]. Formate Dehydrogenase (menaquinone-8) (periplasm) 2 protons (EC 1.2.2.1), encoded by WP_078683570.1 and WP_078683887.1 and WP_078685726.1 and WP_078685732.1.
- Nicotinamide adenine dinucleotide - reduced + 2 Rubredoxin oxidized → H+ + Nicotinamide adenine dinucleotide + 2 Rubredoxin reduced in the cytosol. Rubredoxin oxidoreductase, encoded by WP_078684385.1 and WP_078685871.1.
- 4 H+ + O2 + 4 Rubredoxin reduced → 2 H2O + 4 Rubredoxin oxidized in the cytosol. Rubredoxin oxygen reductase, encoded by WP_078685870.1 and WP_078685871.1.

Genes: WP_078683535.1, WP_078683536.1, WP_078683537.1, WP_078683538.1, WP_078684151.1, WP_078683570.1, WP_078683887.1, WP_078685726.1, WP_078685732.1, WP_078684247.1, WP_078685864.1, WP_078684385.1, WP_078685871.1, WP_078685870.1